# Photosynthesis > photophosphorylation > photosystem I > assembly and maintenance > assembly factor (PSA2)

Organism: Cucumis sativus
Source: MapMan bin assignment (MapMan store resource 536)

Genes assigned to this bin (1):
- csav3_4g023550

Identifier: 1.1.4.3.7
Parent bin: Photosynthesis > photophosphorylation > photosystem I > assembly and maintenance
